Organism: Devosia lucknowensis. Proteins placed by automatic annotation (unreviewed entries).

Sub-pathway: iminoaspartate from L-aspartate (oxidase route)
Step 1 of 1: L-aspartate oxidase (EC 1.4.3.16). Genes: SAMN06295905_2467 (A0A1Y6FTS8)
  L-aspartate + O2 = iminosuccinate + H2O2 [RHEA:25876]

Sub-pathway: nicotinate D-ribonucleotide from nicotinate
Step 1 of 1: nicotinate phosphoribosyltransferase (EC 6.3.4.21). Genes: pncB (SAMN06295905_3148, A0A1Y6G6U3)
  5-phospho-alpha-D-ribose 1-diphosphate + nicotinate + ATP + H2O = nicotinate beta-D-ribonucleotide + ADP + phosphate + diphosphate [RHEA:36163]

Sub-pathway: quinolinate from iminoaspartate
Step 1 of 1: quinolinate synthase (EC 2.5.1.72). Genes: nadA (SAMN06295905_2487, A0A1Y6FLV7)
  iminosuccinate + dihydroxyacetone phosphate = quinolinate + phosphate + 2 H2O + H(+) [RHEA:25888]

Sub-pathway: nicotinate D-ribonucleotide from quinolinate
Step 1 of 1: nicotinate-nucleotide diphosphorylase (carboxylating) (EC 2.4.2.19). Genes: SAMN06295905_0538 (A0A1Y6EGP6)
  nicotinate beta-D-ribonucleotide + CO2 + diphosphate = quinolinate + 5-phospho-alpha-D-ribose 1-diphosphate + 2 H(+) [RHEA:12733]

Sub-pathway: deamido-NAD(+) from nicotinate D-ribonucleotide
Step 1 of 1: nicotinate-nucleotide adenylyltransferase (EC 2.7.7.18). Genes: nadD (SAMN06295905_3458, A0A1Y6GDK5)
  nicotinate beta-D-ribonucleotide + ATP + H(+) = deamido-NAD(+) + diphosphate [RHEA:22860]

Sub-pathway: NAD(+) from deamido-NAD(+) (L-Gln route)
Step 1 of 1: NAD(+) synthase (glutamine-hydrolyzing) (EC 6.3.5.1). Genes: nadE (SAMN06295905_0519, A0A1Y6EKH4)
  deamido-NAD(+) + L-glutamine + ATP + H2O = L-glutamate + AMP + diphosphate + NAD(+) + H(+) [RHEA:24384]

Pathway: NAD(+) biosynthesis (cofactor biosynthesis) in Devosia lucknowensis.
